Organism: Noviherbaspirillum galbum. Proteins placed by automatic annotation (unreviewed entries).

Sub-pathway: cob(II)yrinate a,c-diamide from sirohydrochlorin (anaerobic route)
Step 10 of 10: cobyrinate a,c-diamide synthase (glutamine-hydrolyzing) (EC 6.3.5.11). Genes: cbiA (G3574_13410, A0A6B3SMY2)
  cob(II)yrinate + 2 L-glutamine + 2 ATP + 2 H2O = cob(II)yrinate a,c diamide + 2 L-glutamate + 2 ADP + 2 phosphate + 2 H(+) [RHEA:26289]

Not placed at a step:
Other members. Genes: cobD (G3574_05330, A0A6B3SI50), cobQ (G3574_13420, A0A6B3SMW7)

Pathway: adenosylcobalamin biosynthesis (cofactor biosynthesis) in Noviherbaspirillum galbum.
